Organism: Lactuca sativa
Source: MapMan bin assignment (PLAZA 5.0)

TNL-mediated (208):
Lsat_1_v5_gn_0_41301, Lsat_1_v5_gn_0_43840, Lsat_1_v5_gn_1_100660, Lsat_1_v5_gn_1_101021, Lsat_1_v5_gn_1_101141, Lsat_1_v5_gn_1_101181, Lsat_1_v5_gn_1_101221, Lsat_1_v5_gn_1_101541, Lsat_1_v5_gn_1_101561, Lsat_1_v5_gn_1_101600, Lsat_1_v5_gn_1_101761, Lsat_1_v5_gn_1_101920, Lsat_1_v5_gn_1_102000, Lsat_1_v5_gn_1_102041, Lsat_1_v5_gn_1_102120, Lsat_1_v5_gn_1_102140, Lsat_1_v5_gn_1_102200, Lsat_1_v5_gn_1_102280, Lsat_1_v5_gn_1_105241, Lsat_1_v5_gn_1_19281, Lsat_1_v5_gn_1_41961, Lsat_1_v5_gn_1_66260, Lsat_1_v5_gn_1_77280, Lsat_1_v5_gn_1_77560, Lsat_1_v5_gn_1_77600,
Lsat_1_v5_gn_1_78021, Lsat_1_v5_gn_1_79100, Lsat_1_v5_gn_1_79401, Lsat_1_v5_gn_1_80040, Lsat_1_v5_gn_1_80200, Lsat_1_v5_gn_1_80260, Lsat_1_v5_gn_1_80280, Lsat_1_v5_gn_1_80340, Lsat_1_v5_gn_1_86101, Lsat_1_v5_gn_1_91840, Lsat_1_v5_gn_1_91860, Lsat_1_v5_gn_1_91880, Lsat_1_v5_gn_1_91940, Lsat_1_v5_gn_1_92080, Lsat_1_v5_gn_1_92100, Lsat_1_v5_gn_1_92120, Lsat_1_v5_gn_1_92800, Lsat_1_v5_gn_1_92860, Lsat_1_v5_gn_1_93520, Lsat_1_v5_gn_1_93600, Lsat_1_v5_gn_1_93741, Lsat_1_v5_gn_1_93820, Lsat_1_v5_gn_1_93941, Lsat_1_v5_gn_1_94001, Lsat_1_v5_gn_1_94101,
Lsat_1_v5_gn_1_94121, Lsat_1_v5_gn_1_94261, Lsat_1_v5_gn_1_94401, Lsat_1_v5_gn_1_94481, Lsat_1_v5_gn_1_94980, Lsat_1_v5_gn_1_95060, Lsat_1_v5_gn_1_98941, Lsat_1_v5_gn_1_99060, Lsat_1_v5_gn_1_99140, Lsat_1_v5_gn_1_99400, Lsat_1_v5_gn_2_11741, Lsat_1_v5_gn_2_13121, Lsat_1_v5_gn_2_13161, Lsat_1_v5_gn_2_14340, Lsat_1_v5_gn_2_14460, Lsat_1_v5_gn_2_15901, Lsat_1_v5_gn_2_15941, Lsat_1_v5_gn_2_15981, Lsat_1_v5_gn_2_17301, Lsat_1_v5_gn_2_31321, Lsat_1_v5_gn_2_32820, Lsat_1_v5_gn_2_60401, Lsat_1_v5_gn_2_86861, Lsat_1_v5_gn_4_111140, Lsat_1_v5_gn_4_142780,
Lsat_1_v5_gn_4_143541, Lsat_1_v5_gn_4_144921, Lsat_1_v5_gn_4_147380, Lsat_1_v5_gn_4_147480, Lsat_1_v5_gn_4_148140, Lsat_1_v5_gn_4_148200, Lsat_1_v5_gn_4_148261, Lsat_1_v5_gn_4_148360, Lsat_1_v5_gn_4_148421, Lsat_1_v5_gn_4_150441, Lsat_1_v5_gn_4_150461, Lsat_1_v5_gn_4_150481, Lsat_1_v5_gn_4_150561, Lsat_1_v5_gn_4_150641, Lsat_1_v5_gn_4_150681, Lsat_1_v5_gn_4_168480, Lsat_1_v5_gn_4_37660, Lsat_1_v5_gn_4_37841, Lsat_1_v5_gn_4_37901, Lsat_1_v5_gn_4_37921, Lsat_1_v5_gn_5_101700, Lsat_1_v5_gn_5_103361, Lsat_1_v5_gn_5_128960, Lsat_1_v5_gn_5_27220, Lsat_1_v5_gn_5_38001,
Lsat_1_v5_gn_5_39440, Lsat_1_v5_gn_5_39460, Lsat_1_v5_gn_5_39581, Lsat_1_v5_gn_5_78281, Lsat_1_v5_gn_6_74641, Lsat_1_v5_gn_7_35540, Lsat_1_v5_gn_7_44820, Lsat_1_v5_gn_7_44940, Lsat_1_v5_gn_7_44960, Lsat_1_v5_gn_7_46580, Lsat_1_v5_gn_7_46600, Lsat_1_v5_gn_7_46620, Lsat_1_v5_gn_7_46640, Lsat_1_v5_gn_7_46720, Lsat_1_v5_gn_7_48041, Lsat_1_v5_gn_7_48060, Lsat_1_v5_gn_7_48101, Lsat_1_v5_gn_7_48140, Lsat_1_v5_gn_7_48161, Lsat_1_v5_gn_7_48220, Lsat_1_v5_gn_7_48240, Lsat_1_v5_gn_7_55380, Lsat_1_v5_gn_7_66320, Lsat_1_v5_gn_7_66420, Lsat_1_v5_gn_8_112021,
Lsat_1_v5_gn_8_112140, Lsat_1_v5_gn_8_112841, Lsat_1_v5_gn_8_112941, Lsat_1_v5_gn_8_113021, Lsat_1_v5_gn_8_114401, Lsat_1_v5_gn_8_114481, Lsat_1_v5_gn_8_14700, Lsat_1_v5_gn_8_155520, Lsat_1_v5_gn_8_18160, Lsat_1_v5_gn_8_1841, Lsat_1_v5_gn_8_1861, Lsat_1_v5_gn_8_40680, Lsat_1_v5_gn_8_46921, Lsat_1_v5_gn_8_47001, Lsat_1_v5_gn_8_47121, Lsat_1_v5_gn_8_47141, Lsat_1_v5_gn_8_47281, Lsat_1_v5_gn_8_47361, Lsat_1_v5_gn_8_48221, Lsat_1_v5_gn_8_48241, Lsat_1_v5_gn_8_48341, Lsat_1_v5_gn_8_48361, Lsat_1_v5_gn_8_48440, Lsat_1_v5_gn_8_48501, Lsat_1_v5_gn_8_48561,
Lsat_1_v5_gn_8_48581, Lsat_1_v5_gn_8_48621, Lsat_1_v5_gn_8_48680, Lsat_1_v5_gn_8_48700, Lsat_1_v5_gn_8_48740, Lsat_1_v5_gn_8_48960, Lsat_1_v5_gn_8_49000, Lsat_1_v5_gn_8_49401, Lsat_1_v5_gn_8_49481, Lsat_1_v5_gn_8_49780, Lsat_1_v5_gn_8_49860, Lsat_1_v5_gn_8_49880, Lsat_1_v5_gn_8_49901, Lsat_1_v5_gn_8_49961, Lsat_1_v5_gn_8_49981, Lsat_1_v5_gn_8_50060, Lsat_1_v5_gn_8_50380, Lsat_1_v5_gn_8_50421, Lsat_1_v5_gn_8_50481, Lsat_1_v5_gn_8_50541, Lsat_1_v5_gn_8_50621, Lsat_1_v5_gn_8_50681, Lsat_1_v5_gn_8_50701, Lsat_1_v5_gn_8_51501, Lsat_1_v5_gn_8_82140,
Lsat_1_v5_gn_9_122021, Lsat_1_v5_gn_9_123541, Lsat_1_v5_gn_9_123581, Lsat_1_v5_gn_9_123601, Lsat_1_v5_gn_9_123641, Lsat_1_v5_gn_9_125101, Lsat_1_v5_gn_9_125141, Lsat_1_v5_gn_9_14781, Lsat_1_v5_gn_9_29080, Lsat_1_v5_gn_9_58521, Lsat_1_v5_gn_9_61740, Lsat_1_v5_gn_9_61900, Lsat_1_v5_gn_9_90140, Lsat_1_v5_gn_9_90700, Lsat_1_v5_gn_9_91281, Lsat_1_v5_gn_9_91361, Lsat_1_v5_gn_9_91400, Lsat_1_v5_gn_9_91441, Lsat_1_v5_gn_9_91461, Lsat_1_v5_gn_9_91481, Lsat_1_v5_gn_9_91521, Lsat_1_v5_gn_9_91561, Lsat_1_v5_gn_9_91840, Lsat_1_v5_gn_9_91880, Lsat_1_v5_gn_9_91940,
Lsat_1_v5_gn_9_92681, Lsat_1_v5_gn_9_92720, Lsat_1_v5_gn_9_92740, Lsat_1_v5_gn_9_92800, Lsat_1_v5_gn_9_92880, Lsat_1_v5_gn_9_92980, Lsat_1_v5_gn_9_93340, Lsat_1_v5_gn_9_96901

RIN4-RPM1 immune signalling (8):
Lsat_1_v5_gn_4_62941, Lsat_1_v5_gn_9_15261, Lsat_1_v5_gn_6_60701, Lsat_1_v5_gn_0_441, Lsat_1_v5_gn_8_85560, Lsat_1_v5_gn_5_140541, Lsat_1_v5_gn_3_33421, Lsat_1_v5_gn_2_46760

Regulatory protein (2):
Lsat_1_v5_gn_3_120800, Lsat_1_v5_gn_5_5781

EDS1-PAD4/SAG101 signalling heterodimers (8):
Lsat_1_v5_gn_1_11300, Lsat_1_v5_gn_4_180921, Lsat_1_v5_gn_4_180961, Lsat_1_v5_gn_4_180981, Lsat_1_v5_gn_4_181061, Lsat_1_v5_gn_5_18140, Lsat_1_v5_gn_5_18180, Lsat_1_v5_gn_5_82100

Co-regulatory protein (1):
Lsat_1_v5_gn_2_129741

Suppressor protein (1):
Lsat_1_v5_gn_0_40241

MapMan bin: External stimuli response > pathogen > effector-triggered immunity (ETI) network
Identifier: 26.9.2
Parent bin: External stimuli response > pathogen
Child terms with annotated genes: External stimuli response > pathogen > effector-triggered immunity (ETI) network > TNL-mediated effector-triggered immunity (208); External stimuli response > pathogen > effector-triggered immunity (ETI) network > RIN4-RPM1 immune signalling (8); External stimuli response > pathogen > effector-triggered immunity (ETI) network > regulatory protein (NDR1) (2); External stimuli response > pathogen > effector-triggered immunity (ETI) network > EDS1-PAD4/SAG101 signalling heterodimers (8); External stimuli response > pathogen > effector-triggered immunity (ETI) network > co-regulatory protein (RAR1) (1); External stimuli response > pathogen > effector-triggered immunity (ETI) network > immunity suppressor protein (SOBER/TIPSY) (1)
